Pathway: Nitrogen metabolism - Xylanimonas cellulosilytica
KEGG pathway xce00910
Organism: Xylanimonas cellulosilytica (Prokaryotes > Bacteria > Actinomycetota > Xylanimonas)
Projected from a reference pathway through KEGG orthologs, so not all of it need apply to this organism.
Class: Metabolism > Energy metabolism

The biological process of the nitrogen cycle is a complex interplay among different microorganisms catalyzing different reactions, where nitrogen is found in various oxidation states ranging from +5 in nitrate to -3 in ammonia. The core nitrogen cycle involves four reduction pathways and two oxidation pathways. Nitrogen fixation is the process of reducing atmospheric molecular nitrogen to ammonia, a biologically useful reduced form incorporated into amino acids and other vital compounds. The ability of fixing atmospheric nitrogen by the nitrogenase enzyme complex is present in restricted prokaryotes (diazotrophs). The other reduction pathways are assimilatory nitrate reduction and dissimilatory nitrate reduction both for conversion to ammonia, and denitrification. Denitrification is a respiration in which nitrate or nitrite is reduced as a terminal electron acceptor under low oxygen or anoxic conditions, producing gaseous nitrogen compounds (N2, NO and N2O) to the atmosphere. The two oxidation pathways are nitrification and anaerobic ammonium oxidation (anammox). Nitrification is the oxidation of ammonia (NH3) with oxygen into nitrite followed by the oxidation of nitrite into nitrate. The first step is performed by ammonia-oxidizing microorganisms (e.g., Nitrosomonas and Nitrosococcus) and the second step by nitrite-oxidizing microorganisms (e.g., Nitrobacter). Anammox is a biochemical process of oxidizing ammonium (NH4+) into dinitrogen gas (N2) using nitrite as an electron acceptor. It occurs in the anammoxosome, a membrane bound compartment inside the cytoplasm, of anammox bacteria (e.g., Planctomycetes).

Dissimilatory nitrate reduction, nitrate => ammonia (module M00530, complete in this genome):
(1) Nitrate => Nitrite. Nitrite + Acceptor + H2O <=> Nitrate + Reduced acceptor (R00798, EC 1.7.99.-). Catalysed by assimilatory nitrate reductase electron transfer subunit: Xcel_1820; nitrate reductase / nitrite oxidoreductase, alpha subunit: Xcel_1824; nitrate reductase / nitrite oxidoreductase, beta subunit: Xcel_1825; assimilatory nitrate reductase catalytic subunit: Xcel_1821; nitrate reductase gamma subunit: Xcel_1827. Alternatively: Nitrate + Hydroquinone <=> Nitrite + Quinone + H2O (R09497, EC 1.7.5.1). Catalysed by nitrate reductase / nitrite oxidoreductase, alpha subunit: Xcel_1824; nitrate reductase / nitrite oxidoreductase, beta subunit: Xcel_1825; nitrate reductase gamma subunit: Xcel_1827.
(2) Nitrite => Ammonia. Ammonia + 3 NAD+ + 2 H2O <=> Nitrite + 3 NADH + 3 H+ (R00787, EC 1.7.1.15). Catalysed by nitrite reductase (NADH) large subunit: Xcel_1624, Xcel_1815; nitrite reductase (NADH) small subunit: Xcel_1625, Xcel_1814.

Denitrification, nitrate => nitrogen (module M00529, partly present):
(1) Nitrate <=> Nitrite. Reaction R00798 (Xcel_1820, Xcel_1824, Xcel_1825, Xcel_1821, Xcel_1827), as in step 1 of module M00530.
(2) Nitrite => Nitric oxide. Nitric oxide + H2O + Ferricytochrome c <=> Nitrite + Ferrocytochrome c + H+ (R00783, EC 1.7.2.1). Catalysed by nitrite reductase (NO-forming): Xcel_1641. Alternatively: Nitric oxide + H2O + Oxidized azurin <=> Nitrite + Reduced azurin + H+ (R00785, EC 1.7.2.1). Catalysed by nitrite reductase (NO-forming): Xcel_1641.
(3) Nitric oxide => Nitrous oxide. Reaction R00294. No gene is listed for this step.
(4) Nitrous oxide => Nitrogen. Reaction R02804. No gene is listed for this step.

Further reactions:
  Ammonia => L-Glutamine. ATP + L-Glutamate + Ammonia <=> ADP + Orthophosphate + L-Glutamine (R00253, EC 6.3.1.2). Catalysed by glutamine synthetase: Xcel_2038, Xcel_2047.
  L-Glutamate <=> Ammonia. L-Glutamate + NAD+ + H2O <=> 2-Oxoglutarate + Ammonia + NADH + H+ (R00243, EC 1.4.1.3). Catalysed by glutamate dehydrogenase (NAD(P)+): Xcel_2621.
  L-Glutamate <=> Ammonia. L-Glutamate + NADP+ + H2O <=> 2-Oxoglutarate + Ammonia + NADPH + H+ (R00248, EC 1.4.1.13, 1.4.1.3, 1.4.1.4). Catalysed by glutamate dehydrogenase (NAD(P)+): Xcel_2621; glutamate dehydrogenase (NADP+): Xcel_2296; glutamate synthase (NADPH) large chain: Xcel_1503; glutamate synthase (NADPH) small chain: Xcel_1504.
  L-Glutamine => L-Glutamate. 2 L-Glutamate + NADP+ <=> L-Glutamine + 2-Oxoglutarate + NADPH + H+ (R00114, EC 1.4.1.13). Catalysed by glutamate synthase (NADPH) large chain: Xcel_1503; glutamate synthase (NADPH) small chain: Xcel_1504.
  CO2 => HCO3-. HCO3- + H+ <=> CO2 + H2O (R10092, EC 4.2.1.1). Catalysed by carbonic anhydrase: Xcel_0936.

Other genes on the map:
  Xcel_1822: major facilitator superfamily MFS_1 [K02575]
  Xcel_1828: major facilitator superfamily MFS_1 [K02575]
  Xcel_2044: major facilitator superfamily MFS_1 [K02575]

Modules complete in this genome:
  Dissimilatory nitrate reduction, nitrate => ammonia (M00530)
